# Phenylalanine, tyrosine and tryptophan biosynthesis - Vibrio vulnificus 93U204
KEGG pathway vvl00400
Organism: Vibrio vulnificus 93U204 (Prokaryotes > Bacteria > other Gammaproteobacteria > Vibrio)
Genes are placed on KEGG's reference pathway by orthology. The organism may not use every step.
Class: Metabolism > Amino acid metabolism

Shikimate pathway, phosphoenolpyruvate + erythrose-4P => chorismate (module M00022, complete in this genome):
Step 1: Phosphoenolpyruvate + D-Erythrose 4-phosphate => 2-Dehydro-3-deoxy-D-arabino-heptonate 7-phosphate. Phosphoenolpyruvate + D-Erythrose 4-phosphate + H2O <=> 2-Dehydro-3-deoxy-D-arabino-heptonate 7-phosphate + Orthophosphate (R01826, EC 2.5.1.54). Catalysed by 3-deoxy-7-phosphoheptulonate synthase: VV93_v1c02930, VV93_v1c06380, VV93_v1c15120, VV93_v1c40450, VV93_v1c42180.
Step 2: 2-Dehydro-3-deoxy-D-arabino-heptonate 7-phosphate => 3-Dehydroquinate. 2-Dehydro-3-deoxy-D-arabino-heptonate 7-phosphate <=> 3-Dehydroquinate + Orthophosphate (R03083, EC 4.2.3.4). Catalysed by 3-dehydroquinate synthase: aroB (VV93_v1c27170).
Step 3: 3-Dehydroquinate <=> 3-Dehydroshikimate. 3-Dehydroquinate <=> 3-Dehydroshikimate + H2O (R03084, EC 4.2.1.10). Catalysed by 3-dehydroquinate dehydratase II: VV93_v1c28520.
Step 4: 3-Dehydroshikimate <=> Shikimate. Shikimate + NADP+ <=> 3-Dehydroshikimate + NADPH + H+ (R02413, EC 1.1.1.25). Catalysed by shikimate dehydrogenase: aroE (VV93_v1c29380).
Step 5: Shikimate => Shikimate 3-phosphate. ATP + Shikimate <=> ADP + Shikimate 3-phosphate (R02412, EC 2.7.1.71). Catalysed by shikimate kinase: aroK (VV93_v1c27180).
Step 6: Shikimate 3-phosphate <=> 5-O-(1-Carboxyvinyl)-3-phosphoshikimate. Phosphoenolpyruvate + Shikimate 3-phosphate <=> Orthophosphate + 5-O-(1-Carboxyvinyl)-3-phosphoshikimate (R03460, EC 2.5.1.19). Catalysed by 3-phosphoshikimate 1-carboxyvinyltransferase: VV93_v1c20270.
Step 7: 5-O-(1-Carboxyvinyl)-3-phosphoshikimate => Chorismate. 5-O-(1-Carboxyvinyl)-3-phosphoshikimate <=> Chorismate + Orthophosphate (R01714, EC 4.2.3.5). Catalysed by chorismate synthase: VV93_v1c21370.

Tryptophan biosynthesis, chorismate => tryptophan (module M00023, complete in this genome):
Step 1: Chorismate => Anthranilate. Chorismate + Ammonia <=> Anthranilate + Pyruvate + H2O (R00985, EC 4.1.3.27). Catalysed by anthranilate synthase component I: VV93_v1c11390; anthranilate synthase component II: VV93_v1c11380. Alternatively: Chorismate + L-Glutamine <=> Anthranilate + Pyruvate + L-Glutamate (R00986, EC 4.1.3.27). Catalysed by anthranilate synthase component I: VV93_v1c11390; anthranilate synthase component II: VV93_v1c11380.
Step 2: Anthranilate <=> N-(5-Phospho-D-ribosyl)anthranilate. N-(5-Phospho-D-ribosyl)anthranilate + Diphosphate <=> Anthranilate + 5-Phospho-alpha-D-ribose 1-diphosphate (R01073, EC 2.4.2.18). Catalysed by anthranilate phosphoribosyltransferase: trpD (VV93_v1c11370).
Step 3: N-(5-Phospho-D-ribosyl)anthranilate <=> 1-(2-Carboxyphenylamino)-1-deoxy-D-ribulose 5-phosphate (R03509, EC 5.3.1.24). Catalysed by indole-3-glycerol phosphate synthase / phosphoribosylanthranilate isomerase: trpCF (VV93_v1c11360).
Step 4: 1-(2-Carboxyphenylamino)-1-deoxy-D-ribulose 5-phosphate <=> Indoleglycerol phosphate. 1-(2-Carboxyphenylamino)-1-deoxy-D-ribulose 5-phosphate <=> Indoleglycerol phosphate + CO2 + H2O (R03508, EC 4.1.1.48). Catalysed by indole-3-glycerol phosphate synthase / phosphoribosylanthranilate isomerase: trpCF.
Step 5: Indoleglycerol phosphate <=> L-Tryptophan. L-Serine + Indoleglycerol phosphate <=> L-Tryptophan + D-Glyceraldehyde 3-phosphate + H2O (R02722, EC 4.2.1.20). Catalysed by tryptophan synthase alpha chain: trpA (VV93_v1c11340); tryptophan synthase beta chain: trpB (VV93_v1c11350).

Phenylalanine biosynthesis, chorismate => phenylpyruvate => phenylalanine (module M00024, complete in this genome):
Step 1: Chorismate <=> Prephenate (R01715, EC 5.4.99.5). Catalysed by chorismate mutase / prephenate dehydratase: VV93_v1c06460; chorismate mutase / prephenate dehydrogenase: tyrA (VV93_v1c06390).
Step 2: Prephenate => Phenylpyruvate. Prephenate <=> Phenylpyruvate + H2O + CO2 (R01373, EC 4.2.1.51, 4.2.1.91). Catalysed by cyclohexadienyl dehydratase: VV93_v1c29690; chorismate mutase / prephenate dehydratase: VV93_v1c06460.
Step 3: Phenylpyruvate <=> L-Phenylalanine. L-Phenylalanine + 2-Oxoglutarate <=> Phenylpyruvate + L-Glutamate (R00694, EC 2.6.1.1, 2.6.1.57, 2.6.1.9). Catalysed by aspartate aminotransferase: VV93_v1c38350; histidinol-phosphate aminotransferase: VV93_v1c12650; aromatic-amino-acid transaminase: VV93_v1c18630.

Tyrosine biosynthesis, chorismate => HPP => tyrosine (module M00025, complete in this genome):
Step 1: Chorismate <=> Prephenate. Reaction R01715 (VV93_v1c06460, tyrA), as in step 1 of module M00024.
Step 2: Prephenate <=> 3-(4-Hydroxyphenyl)pyruvate. Prephenate + NAD+ <=> 3-(4-Hydroxyphenyl)pyruvate + CO2 + NADH + H+ (R01728, EC 1.3.1.12). Catalysed by chorismate mutase / prephenate dehydrogenase: tyrA.
Step 3: 3-(4-Hydroxyphenyl)pyruvate <=> L-Tyrosine. L-Tyrosine + 2-Oxoglutarate <=> 3-(4-Hydroxyphenyl)pyruvate + L-Glutamate (R00734, EC 2.6.1.1, 2.6.1.57, 2.6.1.9). Catalysed by aspartate aminotransferase: VV93_v1c38350; histidinol-phosphate aminotransferase: VV93_v1c12650; aromatic-amino-acid transaminase: VV93_v1c18630.

Further reactions:
  Prephenate => L-Arogenate. Oxaloacetate + L-Arogenate <=> L-Aspartate + Prephenate (R01731, EC 2.6.1.57). Catalysed by aromatic-amino-acid transaminase: VV93_v1c18630.
  L-Arogenate => L-Phenylalanine. L-Arogenate <=> L-Phenylalanine + H2O + CO2 (R00691, EC 4.2.1.51, 4.2.1.91). Catalysed by cyclohexadienyl dehydratase: VV93_v1c29690; chorismate mutase / prephenate dehydratase: VV93_v1c06460.
  Indoleglycerol phosphate <=> Indole. Indoleglycerol phosphate <=> Indole + D-Glyceraldehyde 3-phosphate (R02340, EC 4.2.1.20). Catalysed by tryptophan synthase alpha chain: trpA; tryptophan synthase beta chain: trpB.
  Indole => L-Tryptophan. L-Serine + Indole <=> L-Tryptophan + H2O (R00674, EC 4.2.1.20). Catalysed by tryptophan synthase alpha chain: trpA; tryptophan synthase beta chain: trpB.
  L-Phenylalanine => L-Tyrosine. Tetrahydrobiopterin + L-Phenylalanine + Oxygen <=> Dihydrobiopterin + L-Tyrosine + H2O (R01795, EC 1.14.16.1). Catalysed by phenylalanine-4-hydroxylase: phhA (VV93_v1c39510).

Compounds on the reference map, across all species:
Phosphoenolpyruvate; L-Tryptophan; L-Phenylalanine; L-Tyrosine; Anthranilate; 5-Phospho-alpha-D-ribose 1-diphosphate; Phenylpyruvate; 3,4-Dihydroxybenzoate; Chorismate; Prephenate; D-Erythrose 4-phosphate; Quinate; D-Fructose 1,6-bisphosphate; L-Aspartate 4-semialdehyde; Indole; Shikimate; 3-Hydroxybenzoate; L-Arogenate; 3-Dehydroquinate; D-Fructose 1-phosphate; 3-(4-Hydroxyphenyl)pyruvate; 5-O-(1-Carboxyvinyl)-3-phosphoshikimate; 1-(2-Carboxyphenylamino)-1-deoxy-D-ribulose 5-phosphate; 3-Dehydroshikimate; Shikimate 3-phosphate; Indoleglycerol phosphate; N-(5-Phospho-D-ribosyl)anthranilate; 2-Dehydro-3-deoxy-D-arabino-heptonate 7-phosphate; 6-Deoxy-5-ketofructose 1-phosphate; 2-Amino-3,7-dideoxy-D-threo-hept-6-ulosonic acid; L-Homophenylalanine; 2-Oxo-4-phenylbutyric acid; 2-Benzylmalic acid; 3-Benzylmalic acid; (4R,5R)-4,5-Dihydroxycyclohexa-1(6),2-diene-1-carboxylate

Modules complete in this genome:
  Shikimate pathway, phosphoenolpyruvate + erythrose-4P => chorismate (M00022)
  Tryptophan biosynthesis, chorismate => tryptophan (M00023)
  Phenylalanine biosynthesis, chorismate => phenylpyruvate => phenylalanine (M00024)
  Tyrosine biosynthesis, chorismate => HPP => tyrosine (M00025)

Related pathways:
  Glycolysis / Gluconeogenesis; Pentose phosphate pathway; Ubiquinone and other terpenoid-quinone biosynthesis; Tyrosine metabolism; Phenylalanine metabolism; Benzoate degradation; Tryptophan metabolism; Carbon fixation by Calvin cycle; Folate biosynthesis; Biosynthesis of siderophore group nonribosomal peptides
